RNA processing > organelle machinery > RNA modification > C-to-U RNA editing > PPR-type RNA editing factor activities > RNA editing factor (ECD1)
Miscanthus sinensis, MapMan bin assignment (PLAZA 5.0)

Identifier: 16.11.3.3.4.55
Parent bin: RNA processing > organelle machinery > RNA modification > C-to-U RNA editing > PPR-type RNA editing factor activities

Genes assigned to this bin (1):
- Misin17G092000
